AGORA2 Proteus vulgaris ATCC 49132: Vitamin B6 metabolism
Organism: Proteus vulgaris ATCC 49132
13 reactions and 9 genes.
Reactions are grouped by the subsystem they have in other AGORA2 strains.

1. Erythrose 4-phosphate dehydrogenase (E4PD), EC 1.2.1.72
   D-Erythrose 4-phosphate + H2O + NAD+ ⇌ 4-Phospho-D-erythronate + 2 H+ + NADH  (cytoplasm)
   Genes: Proteus_vulgaris_ATCC_49132__.RAST.CDS.2374 or Proteus_vulgaris_ATCC_49132__.RAST.CDS.123

2. Erythronate 4-phosphate (4per) dehydrogenase (PERD), EC 1.1.1.290
   4-Phospho-D-erythronate + NAD+ ⇌ H+ + NADH + 2-Oxo-3-hydroxy-4-phosphobutanoate  (cytoplasm)
   Genes: Proteus_vulgaris_ATCC_49132__.RAST.CDS.1933

3. O-Phospho-4-hydroxy-L-threonine:2-oxoglutarate aminotransferase (OHPBAT), EC 2.6.1.52
   L-glutamate + 2-Oxo-3-hydroxy-4-phosphobutanoate ⇌ 2-Oxoglutarate + O-Phospho-4-hydroxy-L-threonine  (cytoplasm)
   Genes: Proteus_vulgaris_ATCC_49132__.RAST.CDS.3181

4. 4-Hydroxy-L-threonine synthase (4HTHRS), EC 4.2.3.1
   H2O + O-Phospho-4-hydroxy-L-threonine → 4-Hydroxy-L-threonine + phosphate  (cytoplasm)
   Genes: Proteus_vulgaris_ATCC_49132__.RAST.CDS.352

5. NAD-dependent threonine 4-phosphate dehydrogenase (PHTHRDH), EC 1.1.1.262
   NAD+ + O-Phospho-4-hydroxy-L-threonine ⇌ 2-Amino-3-oxo-4-phosphonooxybutyrate + H+ + NADH  (cytoplasm)
   Genes: Proteus_vulgaris_ATCC_49132__.RAST.CDS.1117

6. pyridoxine 5-phosphate synthase (PDX5PSYN), EC 2.6.99.2
   3-Amino-2-oxopropyl phosphate + 1-deoxy-D-xylulose 5-phosphate → 2 H2O + H+ + Pyridoxine 5-phosphate + phosphate  (cytoplasm)
   Genes: Proteus_vulgaris_ATCC_49132__.RAST.CDS.1839

7. Pyridoxine 5-Phosphate Oxidase (PDX5PO), EC 1.4.3.5
   O2 + Pyridoxine 5-phosphate → Hydrogen peroxide + Pyridoxal 5-phosphate  (cytoplasm)
   Genes: Proteus_vulgaris_ATCC_49132__.RAST.CDS.2780

8. pyridoxine 5-phosphate oxidase (anaerboic (PDX5PO2), EC 1.4.3.5
   NAD+ + Pyridoxine 5-phosphate → H+ + NADH + Pyridoxal 5-phosphate  (cytoplasm)

9. Pyridoxine biosynthesis glutamine amidotransferase (PLPS), EC 2.4.2.-
   Glyceraldehyde 3-phosphate + L-glutamine + D-ribulose 5-phosphate(2-) → L-glutamate + 3 H2O + H+ + phosphate + Pyridoxal 5-phosphate  (cytoplasm)

10. Pyridoxamine Kinase (PYDAMK), EC 2.7.1.35
   ATP + Pyridoxamine → ADP + H+ + Pyridoxamine 5-phosphate  (cytoplasm)
   Genes: Proteus_vulgaris_ATCC_49132__.RAST.CDS.2778

11. Pyridoxamine 5-Phosphate Oxidase (PYAM5POr), EC 1.4.3.5
   H2O + O2 + Pyridoxamine 5-phosphate → Hydrogen peroxide + Ammonium + Pyridoxal 5-phosphate  (cytoplasm)
   Genes: Proteus_vulgaris_ATCC_49132__.RAST.CDS.2780

12. Pyridoxal Kinase (PYDXK), EC 2.7.1.35
   ATP + Pyridoxal → ADP + H+ + Pyridoxal 5-phosphate  (cytoplasm)
   Genes: Proteus_vulgaris_ATCC_49132__.RAST.CDS.2778

13. Pyridoxine Kinase (PYDXNK), EC 2.7.1.35
   ATP + Pyridoxine → ADP + H+ + Pyridoxine 5-phosphate  (cytoplasm)
   Genes: Proteus_vulgaris_ATCC_49132__.RAST.CDS.2778

Genes: Proteus_vulgaris_ATCC_49132__.RAST.CDS.352, Proteus_vulgaris_ATCC_49132__.RAST.CDS.2374, Proteus_vulgaris_ATCC_49132__.RAST.CDS.123, Proteus_vulgaris_ATCC_49132__.RAST.CDS.3181, Proteus_vulgaris_ATCC_49132__.RAST.CDS.2780, Proteus_vulgaris_ATCC_49132__.RAST.CDS.1839, Proteus_vulgaris_ATCC_49132__.RAST.CDS.1933, Proteus_vulgaris_ATCC_49132__.RAST.CDS.1117, Proteus_vulgaris_ATCC_49132__.RAST.CDS.2778